Organism: Quercus lobata
Source: MapMan bin assignment (PLAZA 5.0)

Genes assigned to this bin (6):
- LOC115959447 (CDT1-like protein a, chloroplastic)
- LOC115959660 (CDT1-like protein a, chloroplastic)
- LOC115975990 (CDT1-like protein a, chloroplastic)
- LOC115982991 (CDT1-like protein b)
- QL02p090766
- QL09p009162

MapMan bin: Cell cycle organisation > DNA replication > preinitiation > helicase auxiliary factor (CDT1)
Identifier: 13.2.1.3
Parent bin: Cell cycle organisation > DNA replication > preinitiation
